ABHD17A
Organism: Homo sapiens
Evidence: text mining, prediction, high-throughput screens or automatic expansion of pathway diagrams; not curated as such by hand
Identifier: Q96GS6
Protein name: Alpha/beta hydrolase domain-containing protein 17A

Text-mined or predicted regulation:
- Transcription factors without a cited paper, each regulates transcription of ABHD17A: CEBPA, CTCF, E2F1, ESR1, ETS1, FOXA1, HNF4A, MITF, TFAP2C [PAZAR, DoRothEA confidence D]

Intercellular roles and location: intracellular, plasma membrane